A KEGG organism pathway
Organism: Marinobacter salinisoli (Prokaryotes > Bacteria > other Gammaproteobacteria > Marinobacter)
The steps and any description are KEGG's general ones. This genome's genes are matched to them by orthology.

Reactions
  Formamide => Ammonia. Formamide + H2O <=> Formate + Ammonia (R00524, EC 3.5.1.49). Catalysed by formamidase: LPB19_03475.
  alpha-Aminopropiononitrile => Alanine. alpha-Aminopropiononitrile + 2 H2O <=> Alanine + Ammonia (R03542, EC 3.5.5.1). Catalysed by nitrilase: LPB19_05505.
  gamma-Amino-gamma-cyanobutanoate => Glutamate. gamma-Amino-gamma-cyanobutanoate + 2 H2O <=> Glutamate + Ammonia (R01887, EC 3.5.5.1). Catalysed by nitrilase: LPB19_05505.
  L-Asparagine => L-Aspartate. L-Asparagine + H2O <=> L-Aspartate + Ammonia (R00485, EC 3.5.1.1). Catalysed by L-asparaginase: LPB19_02375.
  3-Cyano-L-alanine => gamma-Glutamyl-beta-cyanoalanine. 3-Cyano-L-alanine + L-Glutamate <=> gamma-Glutamyl-beta-cyanoalanine + H2O (R03970, EC 2.3.2.2). Catalysed by gamma-glutamyltranspeptidase / glutathione hydrolase: ggt (LPB19_13375).
  3-Aminopropiononitrile => gamma-Glutamyl-beta-aminopropiononitrile. 3-Aminopropiononitrile + L-Glutamate <=> gamma-Glutamyl-beta-aminopropiononitrile + H2O (R03971, EC 2.3.2.2). Catalysed by gamma-glutamyltranspeptidase / glutathione hydrolase: ggt.
  Glycine <=> L-Serine. 5,10-Methylenetetrahydrofolate + Glycine + H2O <=> Tetrahydrofolate + L-Serine (R00945, EC 2.1.2.1). Catalysed by glycine hydroxymethyltransferase: LPB19_06845.

The pathway described above: Cyanoamino acid metabolism - Marinobacter salinisoli
KEGG pathway msan00460
Class: Metabolism > Metabolism of other amino acids
